Cyanoamino acid metabolism - Pseudopropionibacterium propionicum
KEGG pathway ppc00460
Organism: Pseudopropionibacterium propionicum (Prokaryotes > Bacteria > Actinomycetota > Arachnia)
The steps and any description are KEGG's general ones. This genome's genes are matched to them by orthology.
Class: Metabolism > Metabolism of other amino acids

[Reactions]
* L-Asparagine => L-Aspartate. L-Asparagine + H2O <=> L-Aspartate + Ammonia (R00485, EC 3.5.1.1). Catalysed by L-asparaginase: HMPREF9154_1044.
* Glycine <=> L-Serine. 5,10-Methylenetetrahydrofolate + Glycine + H2O <=> Tetrahydrofolate + L-Serine (R00945, EC 2.1.2.1). Catalysed by glycine hydroxymethyltransferase: HMPREF9154_0694.
